CTP biosynthesis via de novo pathway in Sus scrofa

Class: Pyrimidine metabolism. Proteins placed by automatic annotation (unreviewed entries).

Sub-pathway: CTP from UDP
Step 2 of 2: CTP synthase (glutamine hydrolyzing) (EC 6.3.4.2). Genes: CTPS1 (F1SF78), CTPS2 (F1SQS3)
  UTP + L-glutamine + ATP + H2O = CTP + L-glutamate + ADP + phosphate + 2 H(+) [RHEA:26426]
